Pathway: Oxidative phosphorylation - Paenibacillus psychroresistens
KEGG pathway ppsc00190
Organism: Paenibacillus psychroresistens (Prokaryotes > Bacteria > Bacilli > Paenibacillus)
The steps and any description are KEGG's general ones. This genome's genes are matched to them by orthology.
Class: Metabolism > Energy metabolism

## Reactions
Succinate + Quinone => Fumarate + Hydroquinone. Quinone + Succinate <=> Hydroquinone + Fumarate (R02164, EC 1.3.5.1). Catalysed by succinate dehydrogenase flavoprotein subunit: sdhA (EHS13_08145); succinate dehydrogenase iron-sulfur subunit: sdhB (EHS13_08150); succinate dehydrogenase cytochrome b subunit: EHS13_08140, EHS13_14875.
Ubiquinone + NADH + H+ => Ubiquinol + NAD+. Ubiquinone + NADH + H+ + 4 H+ <=> Ubiquinol + NAD+ + 4 H+ (R11945, EC 7.1.1.2). Catalysed by NADH-quinone oxidoreductase subunit A: EHS13_00325; NADH-quinone oxidoreductase subunit B: EHS13_00330; NADH-quinone oxidoreductase subunit C: EHS13_00335; NADH-quinone oxidoreductase subunit D: EHS13_00340; NADH-quinone oxidoreductase subunit H: nuoH (EHS13_00345); NADH-quinone oxidoreductase subunit I: nuoI (EHS13_00350); NADH-quinone oxidoreductase subunit J: EHS13_00355; NADH-quinone oxidoreductase subunit K: nuoK (EHS13_00360); NADH-quinone oxidoreductase subunit L: EHS13_00365; NADH-quinone oxidoreductase subunit M: EHS13_00370; NADH-quinone oxidoreductase subunit N: EHS13_00375.

## Other genes on the map
atpB (EHS13_00285): ATP synthase F0 subunit A [K02108]
EHS13_00290: F-type H+-transporting ATPase subunit c [K02110]
atpF (EHS13_00295): ATP synthase F0 subunit B [K02109]
EHS13_00300: F-type H+-transporting ATPase subunit delta [K02113]
EHS13_00305: F0F1 ATP synthase subunit alpha [K02111; EC 7.1.2.2, 7.2.2.1]
EHS13_00310: F-type H+-transporting ATPase subunit gamma [K02115]
atpD (EHS13_00315): F0F1 ATP synthase subunit beta [K02112; EC 7.1.2.2, 7.2.2.1]
EHS13_00320: F-type H+-transporting ATPase subunit epsilon [K02114]
ppaX (EHS13_01795): pyrophosphatase PpaX [K06019; EC 3.6.1.1]
qoxA (EHS13_06980): cytochrome aa3 quinol oxidase subunit II [K02826; EC 7.1.1.5]
qoxB (EHS13_06985): cytochrome aa3 quinol oxidase subunit I [K02827; EC 7.1.1.5]
qoxC (EHS13_06990): cytochrome aa3 quinol oxidase subunit III [K02828; EC 7.1.1.5]
qoxD (EHS13_06995): cytochrome aa3 quinol oxidase subunit IV [K02829; EC 7.1.1.5]
EHS13_08105: protoheme IX farnesyltransferase [K02257; EC 2.5.1.141]
EHS13_08595: NAD(P)/FAD-dependent oxidoreductase [K03885; EC 1.6.5.9]
EHS13_08715: heme A synthase [K02259; EC 1.17.99.9]
EHS13_08745: NAD(P)/FAD-dependent oxidoreductase [K03885; EC 1.6.5.9]
EHS13_10765: manganese-dependent inorganic pyrophosphatase [K15986; EC 3.6.1.1]
EHS13_15405: cytochrome C oxidase subunit II [K02275; EC 7.1.1.9]
EHS13_19170: menaquinol-cytochrome C reductase [K03888; EC 7.1.1.8]
EHS13_19175: cytochrome b6 [K03887; EC 7.1.1.8]
EHS13_19180: ubiquinol-cytochrome c reductase iron-sulfur subunit [K03886; EC 7.1.1.8]
EHS13_24260: cytochrome ubiquinol oxidase subunit I [K00425; EC 7.1.1.7]
EHS13_24265: cytochrome d ubiquinol oxidase subunit II [K00426; EC 7.1.1.7]
ppk1 (EHS13_24370): polyphosphate kinase 1 [K00937; EC 2.7.4.1]
EHS13_30215: cytochrome C oxidase subunit IV [K02277; EC 7.1.1.9]
EHS13_30220: cytochrome (ubi)quinol oxidase subunit III [K02276; EC 7.1.1.9]
ctaD (EHS13_30225): cytochrome c oxidase subunit I [K02274; EC 7.1.1.9]
coxB (EHS13_30230): cytochrome c oxidase subunit II [K02275; EC 7.1.1.9]
EHS13_30840: cytochrome c [K08738]
EHS13_31370: hypothetical protein [K03886; EC 7.1.1.8]
EHS13_33655: hypothetical protein [K02112; EC 7.1.2.2, 7.2.2.1]

## Compounds on the reference map, across all species
H2O; ATP; NAD+; NADH; Oxygen; ADP; Orthophosphate; Diphosphate; Succinate; H+; Fumarate; Triphosphate

## Modules complete in this genome
Cytochrome bc1 complex respiratory unit (M00151)
Cytochrome c oxidase, prokaryotes (M00155)
Cytochrome aa3-600 menaquinol oxidase (M00416)
F-type ATPase, prokaryotes and chloroplasts (M00157)
